UDP-alpha-D-glucuronate biosynthesis in Phyllobacterium phragmitis

Class: Nucleotide-sugar biosynthesis. Proteins placed by automatic annotation (unreviewed entries).

Sub-pathway: UDP-alpha-D-glucuronate from UDP-alpha-D-glucose
Step 1 of 1: UDP-glucose 6-dehydrogenase (EC 1.1.1.22). Genes: C5748_22395 (A0A2S9IL41), C5748_04785 (A0A2S9IW13), C5748_00945 (A0A2S9IZ01)
  UDP-alpha-D-glucose + 2 NAD(+) + H2O = UDP-alpha-D-glucuronate + 2 NADH + 3 H(+) [RHEA:23596]
